Pathway: Biosynthesis of enediyne antibiotics - Streptomyces atratus
KEGG pathway sata01059
Organism: Streptomyces atratus (Prokaryotes > Bacteria > Actinomycetota > Streptomyces)
Projected from a reference pathway through KEGG orthologs, so not all of it need apply to this organism.
Class: Metabolism > Metabolism of terpenoids and polyketides

Enediyne natural products are potent antitumor antibiotics produced by a variety of Actinomycetes. Enediyne has a unique structure consisting of three building blocks: aromatic, sugar and enediyne core. The enediyne core contains two acetylenic groups conjugated to a double bond in a 9- or 10-membered ring, and it is synthesized by an iterative type I polyketide synthase and other tailoring proteins. The 10-membered enediyne such as calicheamicin also contains an allylic trisulfide group, which acts as a trigger for diradical formation. This diagram shows the biosynthesis of C-1027, maduropeptin, neocarzinostatin, kedarcidin and calicheamicin. Some aromatic moieties are synthesized via iterative type I polyketide synthases, and others are derived from chorismate and aromatic amino acids such as tyrosine and azatyrosine. Finally, the aromatic and sugar building blocks are attached to the enediyne core by acyltransferases, condensation enzymes and glucosyltransferases.

Reactions:
2-Hydroxy-5-methyl-1-naphthoate => 2,7-Dihydroxy-5-methyl-1-naphthoate. 2-Hydroxy-5-methyl-1-naphthoate + 2 Reduced ferredoxin + 2 H+ + Oxygen <=> 2,7-Dihydroxy-5-methyl-1-naphthoate + 2 Oxidized ferredoxin + H2O (R10796, EC 1.14.15.31). Catalysed by 2-hydroxy-5-methyl-1-naphthoate 7-hydroxylase: C5746_23480.
(S)-beta-Tyrosyl-[pcp] => (S)-3-Chloro-beta-tyrosyl-[pcp]. (S)-beta-Tyrosyl-[pcp] + FADH2 + Cl- + Oxygen + H+ <=> (S)-3-Chloro-beta-tyrosyl-[pcp] + FAD + 2 H2O (R11368, EC 1.14.19.-). Catalysed by flavin reductase: C5746_14655.
(R)-2-Aza-beta-tyrosyl-[pcp] => (R)-2-Aza-3-chloro-beta-tyrosyl-[pcp]. (R)-2-Aza-beta-tyrosyl-[pcp] + FADH2 + Cl- + Oxygen + H+ <=> (R)-2-Aza-3-chloro-beta-tyrosyl-[pcp] + FAD + 2 H2O (R11393, EC 1.14.19.-). Catalysed by flavin reductase: C5746_14655.
NDP-2-amino-4-oxo-2,6-dideoxy-D-galactose <=> NDP-2-amino-2,6-dideoxy-D-galactose (R11433). Catalysed by NDP-hexose 4-ketoreductase: C5746_27410.

Compounds on the reference map, across all species:
L-Tyrosine; Malonyl-CoA; Chorismate; D-Mannose 1-phosphate; 6-Methylsalicylate; C-1027 Chromophore; Aromatized C-1027 chromophore; dTDP-4-dimethylamino-4,6-dideoxy-5-C-methyl-D-allose; 3,4-Dihydro-7-methoxy-2-methylene-3-oxo-2H-1,4-benzoxazine-5-carbonyl-CoA; (S)-3-Chloro-4,5-dihydroxy-beta-phenylalanyl-[pcp]; 3,4-Dihydro-7-methoxy-2-methylene-3-oxo-2H-1,4-benzoxazine-5-carboxylic acid; Calicheamicin gamma(1)I; Neocarzinostatin chromophore; 2-Amino-2-deoxyisochorismate; 3-(1-Carboxyvinyloxy)anthranilate; (S)-3-Chloro-beta-tyrosyl-[pcp]; 2-Hydroxy-7-methoxy-5-methyl-1-naphthoate; 2-Hydroxy-7-methoxy-5-methyl-1-naphthoyl-CoA; 2-Hydroxy-5-methyl-1-naphthoate; 2,7-Dihydroxy-5-methyl-1-naphthoate; Maduropeptin chromophore; Kedarcidin chromophore; 3,4-Dihydro-2-methylene-3-oxo-2H-1,4-benzoxazine-5-carboxylate; 3,4-Dihydro-7-hydroxy-2-methylene-3-oxo-2H-1,4-benzoxazine-5-carboxylate; (S)-beta-Tyrosine; (S)-beta-Tyrosyl-[pcp]; 3-(4-Hydroxyphenyl)-3-oxopropanoyl-[pcp]; 6-Methylsalicylyl-CoA; 3,6-Dimethylsalicylyl-CoA; NDP-D-mannose; NDP-4-oxo-6-deoxy-D-mannose; NDP-2,6-dideoxy-D-glycero-hex-2-enos-4-ulose; NDP-2-amino-4-oxo-2,6-dideoxy-D-galactose; NDP-2-amino-2,6-dideoxy-D-galactose; NDP-2-methylamino-2,6-dideoxy-D-galactose; 3,6,8-Trihydroxy-2-naphthoate; 3,6,7,8-Tetrahydroxy-2-naphthoate; 3-Hydroxy-6,7,8-trimethoxy-2-naphthoate; 3-Hydroxy-7,8-dimethoxy-6-isopropoxy-2-naphthoate; 3-Hydroxy-7,8-dimethoxy-6-isopropoxy-2-naphthoyl-CoA; Azatyrosine; (R)-2-Aza-beta-tyrosine; (R)-2-Aza-beta-tyrosyl-[pcp]; (R)-2-Aza-3-chloro-beta-tyrosyl-[pcp]; Calicheamicinone; Calicheamicin T0; 4-Deoxy-4-thio-alpha-D-digitoxosyl-calicheamicin T0; Calicheamicin PsAg; Calicheamicin alpha1(I); Calicheamicin alpha3(I); Orsellinate-[acp]; 2-Methoxyorsellinate-[acp]; 5-Iodo-2-methoxyorsellinate-[acp]; 3-Hydroxy-5-iodo-2-methoxyorsellinate-[acp]; 5-Iodo-2,3-dimethoxyorsellinate-[acp]; dTDP-4-hydroxyamino-4,6-dideoxy-alpha-D-glucose; dTDP-4-deoxy-4-thio-alpha-D-digitoxose; dTDP-3-O-methyl-beta-L-rhamnose; dTDP-4-ethylamino-3-O-methyl-2,4-dideoxy-L-threo-pentopyranose; 3-Hydroxyhexadeca-4,6,8,10,12,14-hexaenoyl-[acp]; 1,3,5,7,9,11,13-Pentadecaheptaene; 3-(2-Chloro-3-hydroxy-4-methoxyphenyl)-3-hydroxypropanoyl-[pcp]; dTDP-madurosamine

Related pathways:
Phenylalanine, tyrosine and tryptophan biosynthesis; Polyketide sugar unit biosynthesis; Pyruvate metabolism
